CDP-diacylglycerol biosynthesis in Vairimorpha ceranae

Class: Phospholipid metabolism. Proteins placed by automatic annotation (unreviewed entries).

Sub-pathway: CDP-diacylglycerol from sn-glycerol 3-phosphate
Step 3 of 3: phosphatidate cytidylyltransferase (EC 2.7.7.41). Genes: AAJ76_1500017701 (A0A0F9WFZ2)
  a 1,2-diacyl-sn-glycero-3-phosphate + CTP + H(+) = a CDP-1,2-diacyl-sn-glycerol + diphosphate [RHEA:16229]
